Organism: Pseudocercospora fuligena. Proteins placed by automatic annotation (unreviewed entries).

Sub-pathway: D-glyceraldehyde 3-phosphate and acetaldehyde from 2-deoxy-alpha-D-ribose 1-phosphate
Step 2 of 2: deoxyribose-phosphate aldolase (EC 4.1.2.4). Genes: HII31_10915 (A0A8H6R7X0)
  2-deoxy-D-ribose 5-phosphate = D-glyceraldehyde 3-phosphate + acetaldehyde [RHEA:12821]

Pathway: 2-deoxy-D-ribose 1-phosphate degradation (carbohydrate degradation) in Pseudocercospora fuligena.
